Organism: Zea mays
Source: MapMan bin assignment (PLAZA 5.0)

Factor (7):
- Zm00001eb269170
- LOC100282986 (DAG protein)
- LOC100284899 (DAG protein)
- LOC100272746 (uncharacterized LOC100272746)
- LOC100283838 (DAG protein)
- LOC100286015 (DAG protein)
- LOC100192474 (Multiple organellar RNA editing factor 2 chloroplastic)

Factor (5):
- LOC100191295 (Glycine-rich RNA-binding protein 3 mitochondrial)
- LOC100283778 (uncharacterized LOC100283778)
- LOC100283837 (uncharacterized LOC100283837)
- LOC100284207 (glycine-rich RNA-binding protein 7)
- ORRM1 (Organelle RRM domain-containing protein 1, chloroplastic)

Factor (5):
- LOC100273872 (Zinc finger protein VAR3 chloroplastic)
- LOC103651081 (zinc finger protein VAR3, chloroplastic)
- LOC100382576 (uncharacterized LOC100382576)
- LOC100381589 (Ran BP2/NZF zinc finger-like superfamily protein)
- LOC100276543 (uncharacterized LOC100276543)

PPR-type factor activities (44):
LOC100191417, LOC100191499, LOC100280409, LOC100281211, LOC100281801, LOC100281840, LOC100284554, LOC100381568, LOC100381772, LOC100501514, LOC101202727, LOC103625830, LOC103626239, LOC103628968, LOC103630172, LOC103630373, LOC103630763, LOC103631696, LOC103632127, LOC103633371, LOC103636058, LOC103637767, LOC103637971, LOC103640719, LOC103641674,
LOC103642143, LOC103642486, LOC103647935, LOC103648228, LOC103649619, LOC103650031, LOC103651068, LOC103651234, LOC103651544, LOC103651615, LOC103654647, LOC112163627, LOC114574132, LOC114680592, PCMP-E40_2, PCMP-E76_2, Zm00001eb071750, Zm00001eb372370, Zm00001eb424590

MapMan bin: RNA processing > organelle machinery > RNA modification > C-to-U RNA editing
Identifier: 16.11.3.3
Parent bin: RNA processing > organelle machinery > RNA modification
Child terms with annotated genes: RNA processing > organelle machinery > RNA modification > C-to-U RNA editing > RNA editing factor (MORF) (7); RNA processing > organelle machinery > RNA modification > C-to-U RNA editing > RNA editing factor (ORRM) (5); RNA processing > organelle machinery > RNA modification > C-to-U RNA editing > RNA editing factor (OZ) (5); RNA processing > organelle machinery > RNA modification > C-to-U RNA editing > PPR-type RNA editing factor activities (44)
